A KEGG organism pathway
Organism: Alkalicoccobacillus gibsonii (Prokaryotes > Bacteria > Bacilli > Alkalicoccobacillus)
Derived from the reference map by orthology, which does not show that the pathway is active here.

## Genes
  BGM20_11900: undecaprenyl-phosphate alpha-N-acetylglucosaminyl 1-phosphate transferase [K02851; EC 2.7.8.33, 2.7.8.35]

The pathway described above: O-Antigen repeat unit biosynthesis - Alkalicoccobacillus gibsonii
KEGG pathway bgi00542
Class: Metabolism > Glycan biosynthesis and metabolism
